Gut microbiome atlas model msp_1151: Thiamine metabolism
Organism: unclassified Succinivibrionaceae (metagenomic species pangenome msp_1151)
9 reactions.
The model file names no subsystems; reactions are grouped by the subsystem or pathway that their identifiers have in BiGG, VMH, KEGG or MetaCyc, so a group may be only a fragment of its pathway.

1. ATP:4-amino-5-hydroxymethyl-2-methylpyrimidine 5-phosphotransferase, EC 2.7.1.49
   ATP + Toxopyrimidine -> ADP + 4-Amino-5-phosphomethyl-2-methylpyrimidine  (cytosol)

2. ATP:4-amino-2-methyl-5-phosphomethylpyrimidine phosphotransferase, EC 2.7.4.7
   ATP + 4-Amino-5-phosphomethyl-2-methylpyrimidine <-> ADP + 4-Amino-2-methyl-5-diphosphomethylpyrimidine  (cytosol)

3. 2-Methyl-4-amino-5-hydroxymethylpyrimidine-diphosphate:4-methyl-5-, EC 2.5.1.3
   H+ + 4-Methyl-5--2-phosphoethyl-thiazole + 4-Amino-2-methyl-5-diphosphomethylpyrimidine <-> PPi + Thiamine phosphate  (cytosol)

4. ATP:thiamin-phosphate phosphotransferase, EC 2.7.4.16
   ATP + Thiamine phosphate <-> ADP + TPP  (cytosol)

5. ATP:thiamin pyrophosphotransferase, EC 2.7.4.15, 2.7.6.2
   ATP + TPP <-> ADP + Thiamin triphosphate  (cytosol)

6. thiamin phosphatase, extracellular, EC 3.1.3.-, 3.1.3.2
   H2O + Thiamine phosphate -> Phosphate + H+ + Thiamin  (cytosol)

7. ATP:thiamin pyrophosphotransferase, EC 2.7.6.2
   ATP + Thiamin -> AMP + TPP  (cytosol)

8. 1-Deoxy-D-xylulose-5-phosphate pyruvate-lyase (carboxylating), EC 2.2.1.7
   Pyruvate + H+ + Glyceraldehyde3-phosphate -> CO2 + 1-deoxy-D-xylulose5-phosphate  (cytosol)

9. L-cysteine:[ThiI] sulfurtransferase, EC 2.8.1.7
   L-Cysteine + C15811 <-> L-Alanine + C15812  (cytosol)